# Phytohormone action > signalling peptides > NCRP (non-cysteine-rich-peptide) category > IMA/FEP-peptide activity

Organism: Medicago truncatula
Source: MapMan bin assignment (PLAZA 5.0)

Phytohormone action > signalling peptides > NCRP (non-cysteine-rich-peptide) category > IMA/FEP-peptide activity > IMA/FEP precursor polypeptide (14):
- Medtr2g084140
- Medtr2g084160
- Medtr2g084170
- Medtr2g084180
- Medtr2g084190
- Medtr2g084195
- Medtr2g084200
- Medtr2g084210
- Medtr2g084215
- Medtr4g026380
- Medtr4g026390
- Medtr4g026430
- Medtr4g026440
- Medtr7g087600

Identifier: 11.10.1.11
Parent bin: Phytohormone action > signalling peptides > NCRP (non-cysteine-rich-peptide) category
Child terms with annotated genes: Phytohormone action > signalling peptides > NCRP (non-cysteine-rich-peptide) category > IMA/FEP-peptide activity > IMA/FEP precursor polypeptide (14)
